Carbon fixation in photosynthetic organisms - Dickeya chrysanthemi
KEGG pathway dze00710
Organism: Dickeya chrysanthemi (Prokaryotes > Bacteria > Enterobacteria > Dickeya)
The steps and any description are KEGG's general ones. This genome's genes are matched to them by orthology.
Only part of this genome's gene assignments is listed here.
Class: Metabolism > Energy metabolism

Reductive pentose phosphate cycle (Calvin cycle) (module M00165, partly present):
(1) CO2 + D-Ribulose 1,5-bisphosphate => 3-Phospho-D-glycerate. Reaction R00024.
(2) 3-Phospho-D-glycerate => 3-Phospho-D-glyceroyl phosphate. ATP + 3-Phospho-D-glycerate <=> ADP + 3-Phospho-D-glyceroyl phosphate (R01512, EC 2.7.2.3). Catalysed by phosphoglycerate kinase: Dd1591_0513.
(3) 3-Phospho-D-glyceroyl phosphate => D-Glyceraldehyde 3-phosphate. D-Glyceraldehyde 3-phosphate + Orthophosphate + NAD+ <=> 3-Phospho-D-glyceroyl phosphate + NADH + H+ (R01061, EC 1.2.1.12). Catalysed by glyceraldehyde 3-phosphate dehydrogenase (phosphorylating): Dd1591_2215.
(4) D-Glyceraldehyde 3-phosphate <=> Glycerone phosphate (R01015, EC 5.3.1.1). Catalysed by triosephosphate isomerase (TIM): Dd1591_0103.
(5) D-Glyceraldehyde 3-phosphate + Glycerone phosphate => D-Fructose 1,6-bisphosphate. D-Fructose 1,6-bisphosphate <=> Glycerone phosphate + D-Glyceraldehyde 3-phosphate (R01068, EC 4.1.2.13). Catalysed by fructose-bisphosphate aldolase, class II: Dd1591_0514.
(6) D-Fructose 1,6-bisphosphate => D-Fructose 6-phosphate. D-Fructose 1,6-bisphosphate + H2O <=> D-Fructose 6-phosphate + Orthophosphate (R00762, EC 3.1.3.11). Catalysed by fructose-1,6-bisphosphatase II: Dd1591_0107; fructose-1,6-bisphosphatase I: Dd1591_0499.
(7) D-Fructose 6-phosphate + D-Glyceraldehyde 3-phosphate <=> D-Erythrose 4-phosphate + D-Xylulose 5-phosphate (R01067, EC 2.2.1.1). Catalysed by transketolase: Dd1591_0510, Dd1591_3642, Dd1591_3643.
(8) D-Erythrose 4-phosphate + Glycerone phosphate => Sedoheptulose 1,7-bisphosphate. Sedoheptulose 1,7-bisphosphate <=> Glycerone phosphate + D-Erythrose 4-phosphate (R01829, EC 4.1.2.13). Catalysed by fructose-bisphosphate aldolase, class II: Dd1591_0514.
(9) From the product of step 7: D-Erythrose 4-phosphate + D-Fructose 6-phosphate => Sedoheptulose 7-phosphate + D-Glyceraldehyde 3-phosphate. Sedoheptulose 7-phosphate + D-Glyceraldehyde 3-phosphate <=> D-Erythrose 4-phosphate + D-Fructose 6-phosphate (R08575, EC 2.2.1.2). Catalysed by transaldolase: Dd1591_0537.
(10) From the product of step 8: Sedoheptulose 1,7-bisphosphate => Sedoheptulose 7-phosphate. Reaction R01845.
(11) Sedoheptulose 7-phosphate + D-Glyceraldehyde 3-phosphate <=> D-Ribose 5-phosphate + D-Xylulose 5-phosphate (R01641, EC 2.2.1.1). Catalysed by transketolase: Dd1591_0510, Dd1591_3642, Dd1591_3643.
(12) D-Ribose 5-phosphate <=> D-Ribulose 5-phosphate (R01056, EC 5.3.1.6). Catalysed by ribose 5-phosphate isomerase A: Dd1591_0519.
(13) From the product of step 11: D-Xylulose 5-phosphate => D-Ribulose 5-phosphate. D-Ribulose 5-phosphate <=> D-Xylulose 5-phosphate (R01529, EC 5.1.3.1). Catalysed by ribulose-phosphate 3-epimerase: Dd1591_0264.
(14) D-Ribulose 5-phosphate => D-Ribulose 1,5-bisphosphate. Reaction R01523.

Further reactions:
Oxaloacetate => (S)-Malate. (S)-Malate + NAD+ <=> Oxaloacetate + NADH + H+ (R00342, EC 1.1.1.37). Catalysed by malate dehydrogenase: Dd1591_3484.
Oxaloacetate => Phosphoenolpyruvate. ATP + Oxaloacetate <=> ADP + Phosphoenolpyruvate + CO2 (R00341, EC 4.1.1.49). Catalysed by phosphoenolpyruvate carboxykinase (ATP): Dd1591_0246.
(S)-Malate <=> Pyruvate + CO2. (S)-Malate + NADP+ <=> Pyruvate + CO2 + NADPH + H+ (R00216, EC 1.1.1.40). Catalysed by malate dehydrogenase (oxaloacetate-decarboxylating)(NADP+): Dd1591_3292.
